Flavobacterium_frigidarium_A8_bc54_testmultiplegenomes (TheMEMOLab/SalmonMicrobialGenomeAtlas_SMGA): Phenylalanine metabolism
Organism: Flavobacterium frigidarium
15 reactions and 29 genes.

1. 3-deoxy-D-arabino-heptulosonate 7-phosphate synthetase (DDPA), EC 2.5.1.54
   D-Erythrose 4-phosphate + H2O + Phosphoenolpyruvate → 2-Dehydro-3-deoxy-D-arabino-heptonate 7-phosphate + phosphate  (cytosol)
   Genes: Flavobacterium_frigidarium_A8_bc54__testmultiplegenomes.RAST.CDS.1578 or Flavobacterium_frigidarium_A8_bc54__testmultiplegenomes.RAST.CDS.1579

2. 3-dehydroquinate synthase (DHQS), EC 4.2.3.4
   2-Dehydro-3-deoxy-D-arabino-heptonate 7-phosphate → 3-Dehydroquinate + phosphate  (cytosol)
   Genes: Flavobacterium_frigidarium_A8_bc54__testmultiplegenomes.RAST.CDS.3058 or Flavobacterium_frigidarium_A8_bc54__testmultiplegenomes.RAST.CDS.3059

3. 3-dehydroquinate dehydratase, irreversible (DHQTi), EC 4.2.1.10
   3-Dehydroquinate → 3-Dehydroshikimate + H2O  (cytosol)
   Genes: Flavobacterium_frigidarium_A8_bc54__testmultiplegenomes.RAST.CDS.1964

4. shikimate dehydrogenase (SHK3Dr), EC 1.1.1.25, 1.1.1.282
   3-Dehydroshikimate + H+ + NADPH ⇌ NADP+ + Shikimate  (cytosol)
   Genes: Flavobacterium_frigidarium_A8_bc54__testmultiplegenomes.RAST.CDS.4006

5. shikimate kinase (SHKK), EC 2.7.1.71
   ATP + Shikimate → ADP + H+ + Shikimate 5-phosphate  (cytosol)
   Genes: Flavobacterium_frigidarium_A8_bc54__testmultiplegenomes.RAST.CDS.2052

6. 3-phosphoshikimate 1-carboxyvinyltransferase (PSCVT), EC 2.5.1.19
   Phosphoenolpyruvate + Shikimate 5-phosphate ⇌ 5-O-(1-Carboxyvinyl)-3-phosphoshikimate + phosphate  (cytosol)
   Genes: Flavobacterium_frigidarium_A8_bc54__testmultiplegenomes.RAST.CDS.1588

7. chorismate synthase (CHORS), EC 4.2.3.5
   5-O-(1-Carboxyvinyl)-3-phosphoshikimate → chorismate + phosphate  (cytosol)
   Genes: Flavobacterium_frigidarium_A8_bc54__testmultiplegenomes.RAST.CDS.2577 or Flavobacterium_frigidarium_A8_bc54__testmultiplegenomes.RAST.CDS.2576 or Flavobacterium_frigidarium_A8_bc54__testmultiplegenomes.RAST.CDS.2575

8. chorismate mutase (CHORM), EC 5.4.99.5
   chorismate → Prephenate  (cytosol)
   Genes: (Flavobacterium_frigidarium_A8_bc54__testmultiplegenomes.RAST.CDS.1578 or Flavobacterium_frigidarium_A8_bc54__testmultiplegenomes.RAST.CDS.1579) or (Flavobacterium_frigidarium_A8_bc54__testmultiplegenomes.RAST.CDS.1574 or Flavobacterium_frigidarium_A8_bc54__testmultiplegenomes.RAST.CDS.1573)

9. prephenate dehydratase (PPNDH), EC 4.2.1.51, 4.2.1.91
   H+ + Prephenate → CO2 + H2O + keto-phenylpyruvate  (cytosol)
   Genes: (Flavobacterium_frigidarium_A8_bc54__testmultiplegenomes.RAST.CDS.1579 or Flavobacterium_frigidarium_A8_bc54__testmultiplegenomes.RAST.CDS.1578) or (Flavobacterium_frigidarium_A8_bc54__testmultiplegenomes.RAST.CDS.1573 or Flavobacterium_frigidarium_A8_bc54__testmultiplegenomes.RAST.CDS.1574)

10. Phenylalanine Transaminase (PHETA1), EC 2.6.1.1, 2.6.1.5, 2.6.1.57
   2-Oxoglutarate + L-phenylalanine ⇌ L-glutamate + keto-phenylpyruvate  (cytosol)
   Genes: Flavobacterium_frigidarium_A8_bc54__testmultiplegenomes.RAST.CDS.1575 or (Flavobacterium_frigidarium_A8_bc54__testmultiplegenomes.RAST.CDS.2932 or Flavobacterium_frigidarium_A8_bc54__testmultiplegenomes.RAST.CDS.2933) or (Flavobacterium_frigidarium_A8_bc54__testmultiplegenomes.RAST.CDS.4544 or Flavobacterium_frigidarium_A8_bc54__testmultiplegenomes.RAST.CDS.1575 or Flavobacterium_frigidarium_A8_bc54__testmultiplegenomes.RAST.CDS.4542 or Flavobacterium_frigidarium_A8_bc54__testmultiplegenomes.RAST.CDS.220 or Flavobacterium_frigidarium_A8_bc54__testmultiplegenomes.RAST.CDS.4543 or Flavobacterium_frigidarium_A8_bc54__testmultiplegenomes.RAST.CDS.219)

11. Phenylpyruvate:Oxygen Oxidoreductase (Hydroxylating, Decarboxylating) (PPOR), EC 1.13.11.27
   O2 + keto-phenylpyruvate → 2-Hydroxyphenylacetate + CO2  (cytosol)
   Genes: Flavobacterium_frigidarium_A8_bc54__testmultiplegenomes.RAST.CDS.719 or Flavobacterium_frigidarium_A8_bc54__testmultiplegenomes.RAST.CDS.718

12. 2-hydroxy-6-ketonona-2,4-dienedioic acid hydrolase (HKNDDH), EC 3.7.1.14
   H2O + 2-Hydroxy-6-oxonona-2,4-diene-1,9-dioate → H+ + 2-Oxopent-4-enoate + Succinate  (cytosol)
   Genes: Flavobacterium_frigidarium_A8_bc54__testmultiplegenomes.RAST.CDS.4333 or Flavobacterium_frigidarium_A8_bc54__testmultiplegenomes.RAST.CDS.155 or Flavobacterium_frigidarium_A8_bc54__testmultiplegenomes.RAST.CDS.4332 or Flavobacterium_frigidarium_A8_bc54__testmultiplegenomes.RAST.CDS.156

13. 2-hydroxy-6-ketononotrienedioate hydrolase (HKNTDH), EC 3.7.1.14
   H2O + 2-hydroxy-6-ketononatrienedioate → Fumarate + H+ + 2-Oxopent-4-enoate  (cytosol)
   Genes: Flavobacterium_frigidarium_A8_bc54__testmultiplegenomes.RAST.CDS.155 or Flavobacterium_frigidarium_A8_bc54__testmultiplegenomes.RAST.CDS.4332 or Flavobacterium_frigidarium_A8_bc54__testmultiplegenomes.RAST.CDS.156 or Flavobacterium_frigidarium_A8_bc54__testmultiplegenomes.RAST.CDS.4333

14. L-Phenylalanine,tetrahydrobiopterin:oxygen oxidoreductase (PHE4MO)
   O2 + L-phenylalanine + 5,6,7,8-tetrahydrobiopterin → 6,7-dihydrobiopterin + H2O + L-tyrosine  (cytosol)
   Genes: Flavobacterium_frigidarium_A8_bc54__testmultiplegenomes.RAST.CDS.61 or Flavobacterium_frigidarium_A8_bc54__testmultiplegenomes.RAST.CDS.60

15. L-Phenylalanine, Tetrahydrobiopterin:Oxygen Oxidoreductase (4-Hydroxylating) (PHETHPTOX2)
   O2 + L-phenylalanine + 5,6,7,8-tetrahydrobiopterin → 4a-hydroxytetrahydrobiopterin + L-tyrosine  (cytosol)
   Genes: Flavobacterium_frigidarium_A8_bc54__testmultiplegenomes.RAST.CDS.61 or Flavobacterium_frigidarium_A8_bc54__testmultiplegenomes.RAST.CDS.60